Pathway: Valine, leucine and isoleucine degradation - Gaoshiqia hydrogeniformans
KEGG pathway ghy00280
Organism: Gaoshiqia hydrogeniformans (Prokaryotes > Bacteria > Bacteroidota > Gaoshiqia)
Genes are placed on KEGG's reference pathway by orthology. The organism may not use every step.
Only part of this genome's gene assignments is listed here.
Class: Metabolism > Amino acid metabolism

Reactions
- Enzyme N6-(dihydrolipoyl)lysine => Enzyme N6-(lipoyl)lysine. Enzyme N6-(dihydrolipoyl)lysine + NAD+ <=> Enzyme N6-(lipoyl)lysine + NADH + H+ (R07618, EC 1.8.1.4). Catalysed by dihydrolipoyl dehydrogenase: lpdA (ACOIT5_03945), lpdA (ACOIT5_11450).
- 3-Methylcrotonyl-CoA => 3-Methylglutaconyl-CoA. ATP + 3-Methylcrotonyl-CoA + HCO3- <=> ADP + Orthophosphate + 3-Methylglutaconyl-CoA (R04138, EC 6.4.1.4). Catalysed by 3-methylcrotonyl-CoA carboxylase beta subunit: ACOIT5_10825.
- (S)-Methylmalonyl-CoA <=> (R)-Methylmalonyl-CoA. (R)-Methylmalonyl-CoA <=> (S)-Methylmalonyl-CoA (R02765, EC 5.1.99.1). Catalysed by methylmalonyl-CoA/ethylmalonyl-CoA epimerase: mce (ACOIT5_01410).
